One subsystem of EMBL GEMs Nitratifractor salsuginis DSM 16511, a genome-scale metabolic model of Nitratifractor salsuginis DSM 16511: 27 reactions and 15 genes.
The model file names no subsystems; reactions are grouped by the subsystem or pathway that their identifiers have in BiGG, VMH, KEGG or MetaCyc, so a group may be only a fragment of its pathway.

reaction | equation | compartment | EC | gene rule | PMID
D alanine D alanine dipeptidase | D-Alanyl-D-alanine + H2O → 2 D-Alanine | periplasm | 3.4.13.22 | - | -
Murein D,D-endopeptidase (murein5px4p) (periplasm) | H2O + Two disacharide linked murein units, pentapeptide crosslinked tetrapeptide (A2pm->D-ala) (middle of chain) → Two linked disacharide pentapeptide and tetrapeptide murein units (uncrosslinked, middle of chain) | periplasm | - | WP_013554937.1 | -
Murein D,D-endopeptidase (murein4px4px4p) (periplasm) | H2O + Three disacharide linked murein units (tetrapeptide crosslinked tetrapeptide (A2pm->D-ala) & tetrapeptide corsslinked tetrapeptide (A2pm->D-ala)) (middle of chain) → Three disacharide linked murein units (tetrapeptide crosslinked tetrapeptide (A2pm->D-ala), one uncrosslinked tetrapaptide) (middle of chain) | periplasm | - | WP_013554937.1 | -
Murein lytic transglycosylase (murein4px4p4p) (periplasm) | Three disacharide linked murein units (tetrapeptide crosslinked tetrapeptide (A2pm->D-ala), one uncrosslinked tetrapaptide) (middle of chain) → N-Acetyl-D-glucosamine(anhydrous)N-Acetylmuramyl-tetrapeptide + Two disacharide linked murein units, tetrapeptide corsslinked tetrapeptide (A2pm->D-ala) (middle of chain) | periplasm | - | WP_013553891.1 or WP_013554258.1 or WP_013554995.1 | -
GlcNAc-anhMurNAc tetrapeptide transport in via proton symport (periplasm) | N-Acetyl-D-glucosamine(anhydrous)N-Acetylmuramyl-tetrapeptide [periplasm] + H+ [periplasm] → N-Acetyl-D-glucosamine(anhydrous)N-Acetylmuramyl-tetrapeptide [cytosol] + H+ [cytosol] | several | - | - | -
N-Acetyl-D-glucosamine(anhydrous)N-Acetylmuramyl-tetrapeptide L,D-carboxypeptidase | N-Acetyl-D-glucosamine(anhydrous)N-Acetylmuramyl-tetrapeptide + H2O → D-Alanine + N-Acetyl-D-glucosamine(anhydrous)N-Acetylmuramyl-tripeptide | cytosol | - | - | -
N-Acetyl-D-glucosamine(anhydrous)N-Acetylmuramyl-tripeptide amidase | N-Acetyl-D-glucosamine(anhydrous)N-Acetylmuramyl-tripeptide + H2O → L-alanine-D-glutamate-meso-2,6-diaminoheptanedioate + N-Acetyl-D-glucosamine(anhydrous)N-Acetylmuramic acid | cytosol | - | - | -
L-alanyl-gamma-D-glutamyl-meso-diaminopimelate hydrolase | L-alanine-D-glutamate-meso-2,6-diaminoheptanedioate + H2O → Meso-2,6-Diaminoheptanedioate + L-alanine-D-glutamate | cytosol | - | - | -
L-alanyl-gamma-glutamate epimerase | L-alanine-D-glutamate ⇌ L-alanine-L-glutamate | cytosol | 5.1.1.20 | - | -
L-alanyl-gamma-L-glutamate peptidase | L-alanine-L-glutamate + H2O → L-Alanine + L-Glutamate | cytosol | 3.4.13.18 | WP_013553372.1 | -
UDP-N-acetylmuramate:L-alanyl-gamma-D-glutamyl-meso-diaminopimelate ligase | L-alanine-D-glutamate-meso-2,6-diaminoheptanedioate + ATP + UDP-N-acetylmuramate → ADP + H+ + Phosphate + UDP-N-acetylmuramoyl-L-alanyl-D-gamma-glutamyl-meso-2,6-diaminopimelate | cytosol | - | - | -
N-Acetyl-D-glucosamine(anhydrous)N-Acetylmuramyl beta -1,4-N-acetylglucosaminidase | N-Acetyl-D-glucosamine(anhydrous)N-Acetylmuramic acid + H2O → N-Acetyl-D-glucosamine + 1,6-anhydrous-N-Acetylmuramate | cytosol | - | WP_013553943.1 | -
N-acetylglucosamine kinase | N-Acetyl-D-glucosamine + ATP → N-Acetyl-D-glucosamine 6-phosphate + ADP + H+ | cytosol | 2.7.1.59 | WP_013553940.1 | -
1,6-anhydrous-N-Acetylmuramate kinase | 1,6-anhydrous-N-Acetylmuramate + ATP + H2O → N-acetylmuramate 6-phosphate + ADP + H+ | cytosol | - | - | -
N-Acetyl-D-glucosamine(anhydrous)N-Acetylmuramyl-tripeptide beta -1,4-N-acetylglucosaminidase | N-Acetyl-D-glucosamine(anhydrous)N-Acetylmuramyl-tripeptide + H2O → N-Acetyl-D-glucosamine + 1,6-anhydrous-N-Acetylmuramyl-tripeptide | cytosol | - | WP_013553943.1 | -
Anhydrous-N-Acetylmuramyl-tripeptide amidase | 1,6-anhydrous-N-Acetylmuramyl-tripeptide + H2O → L-alanine-D-glutamate-meso-2,6-diaminoheptanedioate + 1,6-anhydrous-N-Acetylmuramate | cytosol | - | - | -
N-Acetyl-D-glucosamine(anhydrous)N-Acetylmuramyl-tetrapeptide beta -1,4-N-acetylglucosaminidase | N-Acetyl-D-glucosamine(anhydrous)N-Acetylmuramyl-tetrapeptide + H2O → N-Acetyl-D-glucosamine + 1,6-anhydrous-N-Acetylmuramyl-tetrapeptide | cytosol | - | WP_013553943.1 | -
Anhydrous-N-Acetylmuramyl-tetrapeptide L,D-carboxypeptidase | 1,6-anhydrous-N-Acetylmuramyl-tetrapeptide + H2O → D-Alanine + 1,6-anhydrous-N-Acetylmuramyl-tripeptide | cytosol | - | - | -
Murein D,D-endopeptidase (murein4px4p) (periplasm) | H2O + Two disacharide linked murein units, tetrapeptide corsslinked tetrapeptide (A2pm->D-ala) (middle of chain) → Two linked disacharide tetrapeptide murein units (uncrosslinked, middle of chain) | periplasm | - | WP_013554937.1 | -
Murein lytic transglycosylase (murein4p4p) (periplasm) | Two linked disacharide tetrapeptide murein units (uncrosslinked, middle of chain) → 2 N-Acetyl-D-glucosamine(anhydrous)N-Acetylmuramyl-tetrapeptide | periplasm | - | WP_013553891.1 or WP_013554258.1 or WP_013554995.1 | -
Murein L,D-endopeptidase (murein3px3p) (periplasm) | H2O + Two disacharide linked murein units, tripeptide crosslinked tripeptide (A2pm->A2pm) (middle of chain) → Two linked disacharide tripeptide murein units (uncrosslinked, middle of chain) | periplasm | - | WP_013553174.1 or WP_013553618.1 or WP_042203733.1 | -
Murein lytic transglycosylase (murein3p3p) (periplasm) | Two linked disacharide tripeptide murein units (uncrosslinked, middle of chain) → 2 N-Acetyl-D-glucosamine(anhydrous)N-Acetylmuramyl-tripeptide | periplasm | - | WP_013553891.1 or WP_013554258.1 or WP_013554995.1 | -
N-Acetyl-D-glucosamine(anhydrous)N-Acetylmuramyl-tripeptide amidase (periplasm) | N-Acetyl-D-glucosamine(anhydrous)N-Acetylmuramyl-tripeptide + H2O → L-alanine-D-glutamate-meso-2,6-diaminoheptanedioate + N-Acetyl-D-glucosamine(anhydrous)N-Acetylmuramic acid | periplasm | - | - | -
Tripeptide (LalaDgluMdap) transport via ABC system (periplasm) | ATP [cytosol] + H2O [cytosol] + L-alanine-D-glutamate-meso-2,6-diaminoheptanedioate [periplasm] → L-alanine-D-glutamate-meso-2,6-diaminoheptanedioate [cytosol] + ADP [cytosol] + H+ [cytosol] + Phosphate [cytosol] | several | - | WP_013553158.1 and WP_013553722.1 and WP_013554058.1 and WP_013554508.1 and WP_013554683.1 | -
GlcNAc-anhMurNAc tripeptide transport in via proton symport (periplasm) | N-Acetyl-D-glucosamine(anhydrous)N-Acetylmuramyl-tripeptide [periplasm] + H+ [periplasm] → N-Acetyl-D-glucosamine(anhydrous)N-Acetylmuramyl-tripeptide [cytosol] + H+ [cytosol] | several | - | - | -
Murein L,D-endopeptidase (murein5px3p) (periplasm) | H2O + Two disacharide linked murein units, pentapeptide corsslinked tripeptide (A2pm->A2pm) (middle of chain) → Two linked disacharide pentapeptide and tripeptide murein units (uncrosslinked, middle of chain) | periplasm | - | WP_013553174.1 or WP_013553618.1 or WP_042203733.1 | -
Murein lytic transglycosylase (murein4p3p) (periplasm) | Two linked disacharide tetrapeptide and tripeptide murein units (uncrosslinked, middle of chain) → N-Acetyl-D-glucosamine(anhydrous)N-Acetylmuramyl-tripeptide + N-Acetyl-D-glucosamine(anhydrous)N-Acetylmuramyl-tetrapeptide | periplasm | - | WP_013553891.1 or WP_013554258.1 or WP_013554995.1 | -

Subsystem: Murein Recycling